L-lysine degradation via saccharopine pathway in Deminuibacter soli

Class: Amino-acid degradation. Proteins placed by automatic annotation (unreviewed entries).

Sub-pathway: glutaryl-CoA from L-lysine
Step 6 of 6: dihydrolipoyllysine-residue succinyltransferase (EC 2.3.1.61). Genes: DXN05_07580 (A0A3E1NL43)
  N(6)-[(R)-dihydrolipoyl]-L-lysyl-[protein] + succinyl-CoA = N(6)-[(R)-S(8)-succinyldihydrolipoyl]-L-lysyl-[protein] + CoA [RHEA:15213]
